Protein glycosylation in Gordonia lacunae

Class: Protein modification. Proteins placed by automatic annotation (unreviewed entries).

Other members. Genes: CA982_09935 (A0A243QBL6)
